Organism: Strigops habroptila. Proteins placed by automatic annotation (unreviewed entries).

Member: protein-synthesizing GTPase (EC 3.6.5.3). Genes: GFM1 (A0A672UHA8)
  GTP + H2O = GDP + phosphate + H(+) [RHEA:19669]

Pathway: polypeptide chain elongation (protein biosynthesis) in Strigops habroptila.
